Organism: Salicibibacter kimchii. Proteins placed by automatic annotation (unreviewed entries).

Sub-pathway: (S)-dihydroorotate from bicarbonate
Step 1 of 3: carbamoyl-phosphate synthase (glutamine-hydrolyzing) (EC 6.3.5.5); glutaminase (EC 3.5.1.2). Genes: carA (DT065_06445, A0A345BXL6)
  hydrogencarbonate + L-glutamine + 2 ATP + H2O = carbamoyl phosphate + L-glutamate + 2 ADP + phosphate + 2 H(+) [RHEA:18633]
  L-glutamine + H2O = L-glutamate + NH4(+) [RHEA:15889]
Step 1 of 3: carbamoyl-phosphate synthase (glutamine-hydrolyzing) (EC 6.3.5.5); carbamoyl-phosphate synthase (ammonia) (EC 6.3.4.16). Genes: carB (DT065_05060, A0A345BWX1), carB (DT065_06440, A0A345BXL5)
  hydrogencarbonate + L-glutamine + 2 ATP + H2O = carbamoyl phosphate + L-glutamate + 2 ADP + phosphate + 2 H(+) [RHEA:18633]
  hydrogencarbonate + NH4(+) + 2 ATP = carbamoyl phosphate + 2 ADP + phosphate + 2 H(+) [RHEA:18029]
Step 2 of 3: aspartate carbamoyltransferase (EC 2.1.3.2). Genes: pyrB (DT065_05065, A0A345BWX2)
  carbamoyl phosphate + L-aspartate = N-carbamoyl-L-aspartate + phosphate + H(+) [RHEA:20013]

Sub-pathway: orotate from (S)-dihydroorotate (NAD(+) route)
Step 1 of 1: dihydroorotate dehydrogenase (NAD(+)) (EC 1.3.1.14). Genes: pyrD (DT065_05050, A0A345C3T6)
  (S)-dihydroorotate + NAD(+) = orotate + NADH + H(+) [RHEA:13513]
  (S)-dihydroorotate + A = orotate + AH2 [RHEA:18073]

Sub-pathway: UMP from orotate
Step 1 of 2: orotate phosphoribosyltransferase (EC 2.4.2.10). Genes: pyrE (DT065_05040, A0A345BWW8)
  orotidine 5'-phosphate + diphosphate = orotate + 5-phospho-alpha-D-ribose 1-diphosphate [RHEA:10380]
Step 2 of 2: orotidine-5'-phosphate decarboxylase (EC 4.1.1.23). Genes: pyrF (DT065_05045, A0A345BWW9)
  orotidine 5'-phosphate + H(+) = UMP + CO2 [RHEA:11596]

Not placed at a step:
Other members. Genes: pyrK (DT065_05055, A0A345BWX0)

Pathway: UMP biosynthesis via de novo pathway (pyrimidine metabolism) in Salicibibacter kimchii.
